# Mycoplasma capricolum subsp. capricolum 265038-cl5

Carbohydrate-active enzymes of this genome, by CAZy family (locus or protein name [GenBank protein]).
Taxonomy ID: 40479
Lineage: cellular organisms; Bacteria; Bacillati; Mycoplasmatota; Mollicutes; Mycoplasmatales; Mycoplasmataceae; Mycoplasma; Mycoplasma mycoides group; Mycoplasma capricolum
Glycoside Hydrolases (GH) in 5 proteins; GlycosylTransferases (GT) in 2 proteins; Carbohydrate Esterases (CE) in 1 proteins; Carbohydrate-Binding Modules (CBM) in 2 proteins

GH13 (1): V2P58_00930 [XWT79889.1]
GH31 (1): V2P58_00795 [XWT79862.1]
GH65 (1): V2P58_00925 [XWT79888.1]
GT2 (1): V2P58_00340 [XWT79771.1]
GTnc (1): V2P58_03365 [XWT79523.1]
CE9 (1): V2P58_01980 (NagA) [XWT80086.1]
CBM34+GH13 (2): V2P58_00890 [XWT79881.1]; V2P58_00895 [XWT79882.1]